Gut microbiome atlas model msp_0571: Pentose and glucuronate interconversions
Organism: unclassified Ruminococcaceae (metagenomic species pangenome msp_0571)
8 reactions.
The model file names no subsystems; reactions are grouped by the subsystem or pathway that their identifiers have in BiGG, VMH, KEGG or MetaCyc, so a group may be only a fragment of its pathway.

reaction | equation | compartment | EC | gene rule | PMID
UTP:alpha-D-glucose-1-phosphate uridylyltransferase | UTP + Glucose-1-phosphate <-> PPi + UDP-glucose | cytosol | 2.7.7.9 | - | -
UDPglucose:NAD+ oxidoreductase | H2O + 2 NAD + UDP-glucose -> 2 NADH + 3 H+ + UDPglucuronate | cytosol | 1.1.1.22 | - | -
D-xylose:NADP+ 1-oxidoreductase | NADP + Xylose <-> NADPH + H+ + D-Xylonolactone | cytosol | 1.1.1.179 | - | -
ATP:L-rhamnulose 1-phosphotransferase | ATP + L-Lyxulose <-> ADP + L-Xylulose 1-phosphate | cytosol | 2.7.1.5 | - | -
L-Xylulose 1-phosphate lactaldehyde-lyase | L-Xylulose 1-phosphate -> Glycerone-phosphate + Glycolaldehyde | cytosol | 4.1.2.19 | - | -
Xylitol:NADP+ 4-oxidoreductase (L-xylulose-forming) | NADPH + H+ + L-Lyxulose -> NADP + Xylitol | cytosol | 1.1.1.10 | - | -
D-mannonate hydro-lyase | D-Mannonate -> H2O + 2-keto-3-deoxygluconate | cytosol | 4.2.1.8 | - | -
rxn05122 | H2O + Digalacturonate -> 2 D-Galacturonate | cytosol | 3.2.1.67 | - | -